A KEGG organism pathway
Organism: Iamia sp. SCSIO 61187 (Prokaryotes > Bacteria > Actinomycetota > Iamia)
Genes are placed on KEGG's reference pathway by orthology. The organism may not use every step.

Interactions and regulation (reference wiring, genes placed by orthology)
Sulfate/Thiosulfate is linked to the complex of HC251_05570 [cysA] + HC251_05565 [cysW] + cysT (relation type not given).
Orthophosphate is linked to the complex of HC251_02200 [pstB] + pstA + pstC + HC251_02165 [pstS]/HC251_02185 [pstS] (relation type not given).
Lipopolysaccharide is linked to the complex of HC251_16265 [wzt] + HC251_16260 [wzm] (relation type not given).
Lipo-oligosaccharide is linked to the complex of HC251_16935 [nodI] + HC251_16940 [nodJ]/HC251_16945 [nodJ] (relation type not given).
Hemine is linked to the complex of HC251_09885 [hrtA] + HC251_09875 [hrtB]/HC251_09880 [hrtB] (relation type not given).
Spermidine/Putrescine is linked to the complex of HC251_20135 [potA] + HC251_20145 [potB] + HC251_20150 [potC] + HC251_20140 [potD] (relation type not given).
Thiamine is linked to the complex of HC251_21710 [thiQ]/HC251_24295 [thiQ] + HC251_24300 [thiP] + HC251_24305 [thiB] (relation type not given).
Fe3+ is linked to the complex of HC251_05880 [afuC] + HC251_05870 [afuB] + HC251_05875 [afuA] (relation type not given).
Molybdate is linked to the complex of HC251_08405 [modC] + modB + modA (relation type not given).
L-Glutamate is linked to the complex of HC251_03625 [gluA] + HC251_03640 [gluD] + HC251_03635 [gluC] + HC251_03630 [gluB] (relation type not given).
Heme is linked to the complex of HC251_03015 [ccmB] + ccsA (relation type not given).
Maltose/Maltodextrin is linked to ugpC/HC251_03490 [msmX]/HC251_05620 [msmX] (relation type not given).
Betaine/Choline/L-Proline is linked to the complex of HC251_00800 [opuA]/HC251_01890 [opuA] + HC251_00805 [opuBD] group (HC251_00805 [opuBD], HC251_00810 [opuBD], HC251_01885 [opuBD], HC251_01895 [opuBD]) + HC251_00815 [opuC]/HC251_01880 [opuC] (relation type not given).
Galactose oligosaccharide/Cyclomaltodextrin/Maltodextrin is linked to ugpC/HC251_03490 [msmX]/HC251_05620 [msmX] (relation type not given).
L-Valine/L-Leucine/L-Isoleucine is linked to the complex of HC251_02290 [livF] group (HC251_02290 [livF], HC251_03910 [livF], HC251_15190 [livF], HC251_17905 [livF], HC251_19650 [livF], HC251_20015 [livF]) + HC251_02285 [livG] group (HC251_02285 [livG], HC251_03905 [livG], HC251_15195 [livG], HC251_17910 [livG], HC251_20020 [livG]) + HC251_02300 [livM]/HC251_03900 [livM] + HC251_02295 [livH]/HC251_03895 [livH] + HC251_02305 [livK]/HC251_19660 [livK]/HC251_20010 [livK] (relation type not given).
Melibiose/Raffinose/Isomaltotriose is linked to ugpC/HC251_03490 [msmX]/HC251_05620 [msmX] (relation type not given).
Mannitol/D-Sorbitol is linked to ugpC/HC251_03490 [msmX]/HC251_05620 [msmX] (relation type not given).
Sucrose/Maltose/alpha,alpha-Trehalose is linked to the complex of HC251_05605 [aglE] + ugpC/HC251_03490 [msmX]/HC251_05620 [msmX] + HC251_05615 [aglG] + HC251_05610 [aglF] (relation type not given).
alpha,alpha-Trehalose/Maltose is linked to the complex of HC251_10480 [thuG] + HC251_10475 [thuF] + HC251_10470 [thuE] (relation type not given).
Cellobiose is linked to ugpC/HC251_03490 [msmX]/HC251_05620 [msmX] (relation type not given).
alpha-1,5-L-Arabinobiose/alpha-1,5-L-Arabinotriose/alpha-1,5-L-Arabinotetraose is linked to ugpC/HC251_03490 [msmX]/HC251_05620 [msmX] (relation type not given).
Chitobiose is linked to ugpC/HC251_03490 [msmX]/HC251_05620 [msmX] (relation type not given).
Phospholipid is linked to the complex of HC251_11110 [mlaF] + HC251_11115 [mlaE]/HC251_11120 [mlaE] + HC251_11125 [mlaD] group (HC251_11125 [mlaD], HC251_11130 [mlaD], HC251_11135 [mlaD], HC251_11140 [mlaD], HC251_11145 [mlaD], HC251_11150 [mlaD]) (relation type not given).
D-Glucose/D-Mannose is linked to ugpC/HC251_03490 [msmX]/HC251_05620 [msmX] (relation type not given).
Adenosine/Inosine/Uridine is linked to the complex of HC251_00320 [bmpA]/HC251_12280 [bmpA]/HC251_14770 [bmpA] + HC251_00335 [nupC]/HC251_12295 [nupC]/HC251_14785 [nupC] + HC251_00325 [nupA]/HC251_12285 [nupA]/HC251_14775 [nupA] + HC251_00330 [nupB]/HC251_12290 [nupB]/HC251_14780 [nupB] (relation type not given).
Fe2+/Manganese is linked to HC251_08455 [sitB] (relation type not given).
Biotin is linked to HC251_10335 [ecfT] (relation type not given).
sn-Glycerol 3-phosphate is linked to the complex of HC251_03500 [ugpE] + HC251_03495 [ugpA] + HC251_03505 [ugpB] (relation type not given).

Genes
HC251_05555: sulfate ABC transporter substrate-binding protein [K23163]
cysT (HC251_05560): sulfate ABC transporter permease subunit CysT [K02046]
HC251_05565: sulfate ABC transporter permease subunit [K02047]
HC251_05570: sulfate ABC transporter ATP-binding protein [K02045; EC 7.3.2.3]
modA (HC251_08415): molybdate ABC transporter substrate-binding protein [K02020]
modB (HC251_08410): molybdate ABC transporter permease subunit [K02018]
HC251_08405: ABC transporter ATP-binding protein [K02017; EC 7.3.2.5]
HC251_05875: extracellular solute-binding protein [K02012]
HC251_05870: iron ABC transporter permease [K02011]
HC251_05880: ABC transporter ATP-binding protein [K02010; EC 7.2.2.7]
HC251_24305: thiamine ABC transporter substrate-binding protein [K02064]
HC251_24300: iron ABC transporter permease [K02063]
HC251_21710: hypothetical protein [K02062; EC 7.6.2.15]
HC251_24295: ABC transporter ATP-binding protein [K02062; EC 7.6.2.15]
HC251_20140: spermidine/putrescine ABC transporter substrate-binding protein [K11069]
HC251_20150: ABC transporter permease [K11070]
HC251_20145: ABC transporter permease [K11071]
HC251_20135: ABC transporter ATP-binding protein [K11072; EC 7.6.2.11]
HC251_00815: glycine/betaine ABC transporter substrate-binding protein [K05845]
HC251_01880: hypothetical protein [K05845]
HC251_00805: ABC transporter permease [K05846]
HC251_00810: ABC transporter permease [K05846]
HC251_01885: ABC transporter permease [K05846]
HC251_01895: ABC transporter permease [K05846]
HC251_00800: betaine/proline/choline family ABC transporter ATP-binding protein [K05847; EC 7.6.2.9]
HC251_01890: betaine/proline/choline family ABC transporter ATP-binding protein [K05847; EC 7.6.2.9]
HC251_03490: ABC transporter ATP-binding protein [K10112; EC 7.5.2.-]
HC251_05620: ATP-binding cassette domain-containing protein [K10112; EC 7.5.2.-]
ugpC (HC251_10485): sn-glycerol-3-phosphate ABC transporter ATP-binding protein UgpC [K10112; EC 7.5.2.-]
HC251_05605: carbohydrate ABC transporter substrate-binding protein [K10232]
HC251_05610: sugar ABC transporter permease [K10233]
HC251_05615: carbohydrate ABC transporter permease [K10234]
HC251_10470: ABC transporter substrate-binding protein [K10236]
HC251_10475: sugar ABC transporter permease [K10237]
HC251_10480: carbohydrate ABC transporter permease [K10238]
HC251_11125: MCE family protein [K02067]
HC251_11130: MCE family protein [K02067]
HC251_11135: MCE family protein [K02067]
HC251_11140: MCE family protein [K02067]
HC251_11145: MCE family protein [K02067]
HC251_11150: MCE family protein [K02067]
HC251_11115: ABC transporter permease [K02066]
HC251_11120: ABC transporter permease [K02066]
HC251_11110: ATP-binding cassette domain-containing protein [K02065]
HC251_00320: BMP family ABC transporter substrate-binding protein [K07335]
HC251_12280: BMP family ABC transporter substrate-binding protein [K07335]
HC251_14770: BMP family ABC transporter substrate-binding protein [K07335]
HC251_00330: ABC transporter permease [K23535]
HC251_12290: ABC transporter permease [K23535]
HC251_14780: ABC transporter permease [K23535]
HC251_00335: ABC transporter permease [K23536]
HC251_12295: ABC transporter permease [K23536]
HC251_14785: ABC transporter permease [K23536]
HC251_00325: ABC transporter ATP-binding protein [K23537]
HC251_12285: ABC transporter ATP-binding protein [K23537]
HC251_14775: ABC transporter ATP-binding protein [K23537]
HC251_03505: extracellular solute-binding protein [K05813]
HC251_03495: sugar ABC transporter permease [K05814]
HC251_03500: carbohydrate ABC transporter permease [K05815]
HC251_02165: hypothetical protein [K02040]
HC251_02185: hypothetical protein [K02040]
pstC (HC251_02190): phosphate ABC transporter permease subunit PstC [K02037]
pstA (HC251_02195): phosphate ABC transporter permease PstA [K02038]
HC251_02200: phosphate ABC transporter ATP-binding protein [K02036; EC 7.3.2.1]
HC251_03630: glutamate ABC transporter substrate-binding protein [K10005]
HC251_03635: amino acid ABC transporter permease [K10006]
HC251_03640: amino acid ABC transporter permease [K10007]
HC251_03625: amino acid ABC transporter ATP-binding protein [K10008; EC 7.4.2.1]
HC251_02305: ABC transporter substrate-binding protein [K01999]
HC251_19660: ABC transporter substrate-binding protein [K01999]
HC251_20010: ABC transporter substrate-binding protein [K01999]
HC251_02295: branched-chain amino acid ABC transporter permease [K01997]
HC251_03895: branched-chain amino acid ABC transporter permease [K01997]
HC251_02300: branched-chain amino acid ABC transporter permease [K01998]
HC251_03900: branched-chain amino acid ABC transporter permease [K01998]
HC251_02285: ABC transporter ATP-binding protein [K01995]
HC251_03905: ABC transporter ATP-binding protein [K01995]
HC251_15195: ABC transporter ATP-binding protein [K01995]
HC251_17910: ABC transporter ATP-binding protein [K01995]
HC251_20020: ABC transporter ATP-binding protein [K01995]
HC251_02290: ABC transporter ATP-binding protein [K01996]
HC251_03910: ABC transporter ATP-binding protein [K01996]
HC251_15190: ABC transporter ATP-binding protein [K01996]
HC251_17905: ABC transporter ATP-binding protein [K01996]
HC251_19650: ABC transporter ATP-binding protein [K01996]
HC251_20015: ABC transporter ATP-binding protein [K01996]
HC251_08455: metal ABC transporter ATP-binding protein [K11607]
HC251_10335: hypothetical protein [K16785]
HC251_16260: ABC transporter permease [K09690]
HC251_16265: ABC transporter ATP-binding protein [K09691; EC 7.5.2.14]
HC251_16940: ABC transporter permease [K09694]
HC251_16945: ABC transporter permease [K09694]
HC251_16935: ABC transporter ATP-binding protein [K09695]
HC251_09875: peptide ABC transporter permease [K09813]
HC251_09880: ABC transporter permease [K09813]
HC251_09885: ABC transporter ATP-binding protein [K09814; EC 7.6.2.-]
ccsA (HC251_03020): cytochrome c biogenesis protein CcsA [K02195]
HC251_03015: ABC transporter permease [K02194]
HC251_08105: ABC transporter permease [K09811]
ftsE (HC251_08100): cell division ATP-binding protein FtsE [K09812]
HC251_21565: ABC transporter ATP-binding protein [K18887]
HC251_21570: ABC transporter ATP-binding protein [K18888]

This pathway is ABC transporters - Iamia sp. SCSIO 61187.
KEGG pathway iam02010
Class: Environmental Information Processing > Membrane transport
